Polyamine metabolism > spermidine biosynthesis > spermidine synthase
Solanum tuberosum, MapMan bin assignment (PLAZA 5.0)

Identifier: 8.2.2
Parent bin: Polyamine metabolism > spermidine biosynthesis

Genes assigned to this bin (2):
- LOC102586756 (spermidine synthase 1)
- LOC102587738 (spermidine synthase-like)
